Adenosylcobalamin biosynthesis in Pseudaminobacter salicylatoxidans

Class: Cofactor biosynthesis. Proteins placed by automatic annotation (unreviewed entries).

Sub-pathway: cob(II)yrinate a,c-diamide from precorrin-2 (aerobic route)
Step 9 of 10: hydrogenobyrinic acid a,c-diamide synthase (glutamine-hydrolyzing) (EC 6.3.5.9). Genes: cobB (C7441_107184, A0A316C2Q0)
  hydrogenobyrinate + 2 L-glutamine + 2 ATP + 2 H2O = hydrogenobyrinate a,c-diamide + 2 L-glutamate + 2 ADP + 2 phosphate + 2 H(+) [RHEA:12544]

Sub-pathway: cob(II)yrinate a,c-diamide from sirohydrochlorin (anaerobic route)
Step 6 of 10: cobalt-precorrin-5B (C(1))-methyltransferase (EC 2.1.1.195). Genes: cbiD (C7441_107186, A0A316CPA9)
  Co-precorrin-5B + S-adenosyl-L-methionine = Co-precorrin-6A + S-adenosyl-L-homocysteine [RHEA:26285]

Sub-pathway: adenosylcobalamin from cob(II)yrinate a,c-diamide
Step 2 of 7: corrinoid adenosyltransferase (EC 2.5.1.17). Genes: C7441_11782 (A0A316BW80), C7441_10462 (A0A316C6W7)
  2 cob(II)alamin + reduced [electron-transfer flavoprotein] + 2 ATP = 2 adenosylcob(III)alamin + 2 triphosphate + oxidized [electron-transfer flavoprotein] + 3 H(+) [RHEA:28671]
  2 cob(II)yrinate a,c diamide + reduced [electron-transfer flavoprotein] + 2 ATP = 2 adenosylcob(III)yrinate a,c-diamide + 2 triphosphate + oxidized [electron-transfer flavoprotein] + 3 H(+) [RHEA:11528]
Step 5 of 7: adenosylcobinamide-phosphate guanylyltransferase (EC 2.7.7.62); adenosylcobinamide kinase (EC 2.7.1.156). Genes: C7441_11783 (A0A316BYW8)
  adenosylcob(III)inamide phosphate + GTP + H(+) = adenosylcob(III)inamide-GDP + diphosphate [RHEA:22712]
  adenosylcob(III)inamide + GTP = adenosylcob(III)inamide phosphate + GDP + H(+) [RHEA:15765]
  adenosylcob(III)inamide + ATP = adenosylcob(III)inamide phosphate + ADP + H(+) [RHEA:15769]
Step 7 of 7: adenosylcobinamide-GDP ribazoletransferase (EC 2.7.8.26). Genes: cobS (C7441_107183, A0A316C301)
  alpha-ribazole + adenosylcob(III)inamide-GDP = adenosylcob(III)alamin + GMP + H(+) [RHEA:16049]
  alpha-ribazole 5'-phosphate + adenosylcob(III)inamide-GDP = adenosylcob(III)alamin 5'-phosphate + GMP + H(+) [RHEA:23560]

Not placed at a step:
Member: threonine-phosphate decarboxylase (EC 4.1.1.81). Genes: C7441_11780 (A0A316CG05)
  O-phospho-L-threonine + H(+) = (R)-1-aminopropan-2-yl phosphate + CO2 [RHEA:11492]
Other members. Genes: cobQ (C7441_11715, A0A316BU77), cobD (C7441_11781, A0A316BUB9), C7441_107187 (A0A316C2Q2), C7441_107191 (A0A316C2R4), C7441_107192 (A0A316C2U9), C7441_107193 (A0A316C308), C7441_107190 (A0A316C334), C7441_107189 (A0A316C7J7)
